Butanoate metabolism in Staphylococcus shinii

Class: Lipid metabolism. Proteins placed by automatic annotation (unreviewed entries).

Member: phosphogluconate dehydrogenase [NAD(P)(+)-dependent, decarboxylating] (EC 1.1.1.351); phosphogluconate dehydrogenase (NADP(+)-dependent, decarboxylating) (EC 1.1.1.44). Genes: BU112_11580 (A0A418ID62)
  6-phospho-D-gluconate + NADP(+) = D-ribulose 5-phosphate + CO2 + NADPH [RHEA:10116]
